A KEGG organism pathway
Organism: Hydrogenimonas cancrithermarum (Prokaryotes > Bacteria > Campylobacterota > Hydrogenimonas)
Projected from a reference pathway through KEGG orthologs, so not all of it need apply to this organism.

Genes:
- secY (HCR_15350): protein translocase subunit SecY [K03076]
- secE (HCR_15640): protein translocase subunit SecE [K03073]
- HCR_14120: hypothetical protein [K03075]
- secD (HCR_16920): protein translocase subunit SecD [K03072]
- secF (HCR_16930): protein-export membrane protein SecF [K03074]
- yajC (HCR_16910): preprotein translocase subunit YajC [K03210]
- yidC (HCR_03670): membrane protein insertase YidC [K03217]
- secA (HCR_04870): protein translocase subunit SecA [K03070; EC 7.4.2.8]
- ffh (HCR_16700): signal recognition particle protein [K03106; EC 3.6.5.4]
- ftsY (HCR_04560): signal recognition particle receptor FtsY [K03110]
- HCR_10350: hypothetical protein [K03116]
- HCR_05690: hypothetical protein [K03117]
- tatC (HCR_05700): Sec-independent protein translocase protein TatC [K03118]
- lepP (HCR_22700): signal peptidase I [K03100; EC 3.4.21.89]
- lspA (HCR_14710): lipoprotein signal peptidase [K03101; EC 3.4.23.36]

Name of this pathway: Protein export - Hydrogenimonas cancrithermarum
KEGG pathway hcj03060
Class: Genetic Information Processing > Folding, sorting and degradation

The protein export is the active transport of proteins from the cytoplasm to the exterior of the cell, or to the periplasmic compartment in Gram-negative bacteria. The sec dependent pathway is the general protein export system that transports newly synthesized proteins into or across the cell membrane. The translocation channel is formed from a conserved trimeric membrane protein complex, called the Sec61/SecY complex. The twin-arginine translocation (Tat) pathway is another protein transport system that transports folded proteins in bacteria, archaea, and chloroplasts. Many Tat systems comprise three functionally different membrane proteins, TatA, TatB, and TatC, but TatA and TatE seem to have overlapping functions, with TatA having by far the more important role.
